F1LMX9
Organism: Rattus norvegicus (translated from human by orthology)
Evidence: text mining, prediction, high-throughput screens or automatic expansion of pathway diagrams; not curated as such by hand
Identifier: F1LMX9

Text-mined or predicted regulation:
Transcription factors without a cited paper, each regulates transcription of F1LMX9: Foxa1, Tp53 [PAZAR, DoRothEA confidence D]